Organism: Tarenaya hassleriana
Source: PlantRegMap
Method: promoter scan with the factor's binding motif, no further support

Genes with the motif in their promoter (382):
LOC104798374, LOC104798437, LOC104798493, LOC104798534, LOC104798674, LOC104798801, LOC104798888, LOC104799296, LOC104799441, LOC104799478, LOC104799563, LOC104799572, LOC104799932, LOC104800158, LOC104800175, LOC104800258, LOC104800265, LOC104800358, LOC104800370, LOC104800508, LOC104800548, LOC104800579, LOC104800588, LOC104800618, LOC104800639,
LOC104800866, LOC104800964, LOC104800985, LOC104801003, LOC104801136, LOC104801229, LOC104801238, LOC104801278, LOC104801469, LOC104801549, LOC104801566, LOC104801924, LOC104802157, LOC104802279, LOC104802352, LOC104802386, LOC104802405, LOC104802430, LOC104802650, LOC104802719, LOC104802963, LOC104803077, LOC104803078, LOC104803139, LOC104803348,
LOC104803391, LOC104803467, LOC104803684, LOC104803723, LOC104803864, LOC104803866, LOC104804143, LOC104804150, LOC104804164, LOC104804273, LOC104804283, LOC104804318, LOC104804322, LOC104804353, LOC104804433, LOC104804484, LOC104804514, LOC104804520, LOC104804547, LOC104804633, LOC104804737, LOC104804740, LOC104804761, LOC104804812, LOC104804833,
LOC104804848, LOC104804869, LOC104805041, LOC104805101, LOC104805272, LOC104805339, LOC104805442, LOC104805503, LOC104805504, LOC104805545, LOC104805619, LOC104805701, LOC104805824, LOC104806143, LOC104806365, LOC104806436, LOC104806437, LOC104806606, LOC104806697, LOC104806704, LOC104806706, LOC104806836, LOC104806931, LOC104807043, LOC104807074,
LOC104807183, LOC104807296, LOC104807315, LOC104807400, LOC104807406, LOC104807591, LOC104807744, LOC104807768, LOC104807903, LOC104807933, LOC104807952, LOC104808187, LOC104808193, LOC104808319, LOC104808342, LOC104808365, LOC104808390, LOC104808394, LOC104808467, LOC104808565, LOC104808590, LOC104808605, LOC104808634, LOC104808637, LOC104808696,
LOC104808752, LOC104808754, LOC104808764, LOC104808844, LOC104808881, LOC104808942, LOC104808950, LOC104809082, LOC104809145, LOC104809229, LOC104809231, LOC104809343, LOC104809410, LOC104809431, LOC104809551, LOC104809605, LOC104809876, LOC104809929, LOC104810069, LOC104810210, LOC104810250, LOC104810252, LOC104810297, LOC104810298, LOC104810312,
LOC104810320, LOC104810334, LOC104810340, LOC104810432, LOC104810484, LOC104810596, LOC104810616, LOC104810619, LOC104810929, LOC104811057, LOC104811058, LOC104811063, LOC104811067, LOC104811093, LOC104811259, LOC104811382, LOC104811470, LOC104811473, LOC104811588, LOC104811600, LOC104811601, LOC104811688, LOC104811825, LOC104811827, LOC104811856,
LOC104811950, LOC104812027, LOC104812191, LOC104812357, LOC104812393, LOC104812401, LOC104812405, LOC104812419, LOC104812581, LOC104812601, LOC104812798, LOC104813004, LOC104813009, LOC104813062, LOC104813132, LOC104813146, LOC104813151, LOC104813271, LOC104813385, LOC104813411, LOC104813421, LOC104813474, LOC104813539, LOC104813813, LOC104813814,
LOC104813861, LOC104813964, LOC104814146, LOC104814170, LOC104814186, LOC104814192, LOC104814253, LOC104814322, LOC104814352, LOC104814391, LOC104814394, LOC104814624, LOC104814718, LOC104814743, LOC104814844, LOC104814928, LOC104815015, LOC104815070, LOC104815162, LOC104815242, LOC104815331, LOC104815393, LOC104815395, LOC104815401, LOC104815432,
LOC104815535, LOC104815539, LOC104815564, LOC104815580, LOC104815728, LOC104815772, LOC104815807, LOC104815826, LOC104815869, LOC104815975, LOC104816080, LOC104816120, LOC104816142, LOC104816224, LOC104816264, LOC104816265, LOC104816348, LOC104816509, LOC104816539, LOC104816549, LOC104816567, LOC104816601, LOC104816763, LOC104816793, LOC104816861,
LOC104817024, LOC104817055, LOC104817147, LOC104817180, LOC104817193, LOC104817253, LOC104817375, LOC104817532, LOC104817538, LOC104817542, LOC104817643, LOC104817839, LOC104817964, LOC104817997, LOC104818034, LOC104818050, LOC104818153, LOC104818155, LOC104818161, LOC104818205, LOC104818348, LOC104818394, LOC104818449, LOC104818532, LOC104818533,
LOC104818571, LOC104818634, LOC104818635, LOC104818819, LOC104818824, LOC104818826, LOC104818866, LOC104818887, LOC104818956, LOC104819148, LOC104819296, LOC104819318, LOC104819422, LOC104819628, LOC104819719, LOC104819728, LOC104819838, LOC104820002, LOC104820003, LOC104820094, LOC104820131, LOC104820477, LOC104820557, LOC104820821, LOC104820848,
LOC104820855, LOC104820875, LOC104820877, LOC104820999, LOC104821020, LOC104821108, LOC104821281, LOC104821293, LOC104821365, LOC104821541, LOC104821744, LOC104821814, LOC104822025, LOC104822027, LOC104822141, LOC104822182, LOC104822193, LOC104822232, LOC104822312, LOC104822362, LOC104822367, LOC104822551, LOC104822570, LOC104822580, LOC104822593,
LOC104822689, LOC104822690, LOC104822732, LOC104823250, LOC104823267, LOC104823388, LOC104823441, LOC104823689, LOC104823764, LOC104823802, LOC104823814, LOC104823950, LOC104824002, LOC104824145, LOC104824166, LOC104824407, LOC104824415, LOC104824417, LOC104824640, LOC104824668, LOC104824729, LOC104824870, LOC104824895, LOC104824901, LOC104825074,
LOC104825390, LOC104825717, LOC104825769, LOC104825892, LOC104825949, LOC104826035, LOC104826102, LOC104826319, LOC104826347, LOC104826463, LOC104826577, LOC104826622, LOC104826628, LOC104826629, LOC104826671, LOC104826674, LOC104826748, LOC104826980, LOC104827059, LOC104827060, LOC104827091, LOC104827145, LOC104827217, LOC104827219, LOC104827369,
LOC104827711, LOC104827723, LOC104827731, TRNAC-GCA, TRNAG-GCC, TRNAS-AGA, TRNAV-AAC

Regulon: LOC104805248 targets
Product: myb family transcription factor EFM-like
